D-ribose degradation in Aspergillus fischeri NRRL 181

Class: Carbohydrate metabolism. Proteins placed by automatic annotation (unreviewed entries).

Sub-pathway: D-ribose 5-phosphate from beta-D-ribopyranose
Step 2 of 2: ribokinase (EC 2.7.1.15). Genes: NFIA_101730 (A1CVN7), NFIA_039550 (A1D059)
  D-ribose + ATP = D-ribose 5-phosphate + ADP + H(+) [RHEA:13697]
